# Starch and sucrose metabolism - Muscardinus avellanarius (hazel dormouse)
KEGG pathway mave00500
Organism: Muscardinus avellanarius (hazel dormouse)
The steps and any description are KEGG's general ones. This genome's genes are matched to them by orthology.
Only part of this genome's gene assignments is listed here.
Class: Metabolism > Carbohydrate metabolism

Reactions
- D-Glucose 1-phosphate <=> D-Glucose 6-phosphate (R08639, EC 5.4.2.2). Catalysed by phosphoglucomutase: PGM1 (308260578).
- D-Glucose => D-Glucose 6-phosphate. ATP + D-Glucose <=> ADP + D-Glucose 6-phosphate (R00299, EC 2.7.1.1). Catalysed by hexokinase: HK1 (308261768), HKDC1 (308261769), HK2 (308273783), HK3 (308279366).
- D-Glucose 6-phosphate => D-Glucose. D-Glucose 6-phosphate + H2O <=> D-Glucose + Orthophosphate (R00303, EC 3.1.3.9). Catalysed by glucose-6-phosphatase: G6PC2 (308258730), G6PC1 (308274454), G6PC3 (308275219).
- D-Glucose 1-phosphate => alpha-D-Glucose 1,6-bisphosphate. 3-Phospho-D-glyceroyl phosphate + D-Glucose 1-phosphate <=> 3-Phospho-D-glycerate + alpha-D-Glucose 1,6-bisphosphate (R01660, EC 2.7.1.106). Catalysed by glucose-1,6-bisphosphate synthase: PGM2L1 (308268576).
- Maltose => D-Glucose. Maltose + H2O <=> 2 D-Glucose (R00028, EC 3.2.1.20). Catalysed by lysosomal alpha-glucosidase: GAA (308275457); neutral alpha-glucosidase C: GANC (308270744).
- Dextrin => D-Glucose. Dextrin + H2O <=> D-Glucose + Dextrin (R01791, EC 3.2.1.10). Catalysed by sucrase-isomaltase: SI (308263588).
- UDP-glucose => D-Glucose 1-phosphate. UDP-glucose + H2O <=> UMP + D-Glucose 1-phosphate (R00287, EC 3.6.1.9). Catalysed by ectonucleotide pyrophosphatase/phosphodiesterase family member 1/3: ENPP3 (308266094), ENPP1 (308266504), LOC308278928 (308278928).
- Sucrose => D-Glucose + D-Fructose. Sucrose + H2O <=> D-Fructose + D-Glucose (R00801, EC 3.2.1.10, 3.2.1.20, 3.2.1.48). Catalysed by sucrase-isomaltase: SI; lysosomal alpha-glucosidase: GAA; neutral alpha-glucosidase C: GANC.
- D-Fructose => D-Fructose 6-phosphate. ATP + D-Fructose <=> ADP + D-Fructose 6-phosphate (R00760, EC 2.7.1.1). Catalysed by hexokinase: HK1, HKDC1, HK2, HK3.
- Isomaltose => D-Glucose. Isomaltose + H2O <=> alpha-D-Glucose + D-Glucose (R01718, EC 3.2.1.10). Catalysed by sucrase-isomaltase: SI.
